Glycerophospholipid metabolism - Capnocytophaga gingivalis
KEGG pathway cgh00564
Organism: Capnocytophaga gingivalis (Prokaryotes > Bacteria > Bacteroidota > Capnocytophaga)
Derived from the reference map by orthology, which does not show that the pathway is active here.
Class: Metabolism > Lipid metabolism

Phosphatidylethanolamine (PE) biosynthesis, PA => PS => PE (module M00093, complete in this genome)
Step 1: Phosphatidate => CDP-diacylglycerol. CTP + Phosphatidate <=> Diphosphate + CDP-diacylglycerol (R01799, EC 2.7.7.41). Catalysed by phosphatidate cytidylyltransferase: CGC50_06150, CGC50_09370.
Step 2: CDP-diacylglycerol => Phosphatidylserine. CDP-diacylglycerol + L-Serine <=> CMP + Phosphatidylserine (R01800, EC 2.7.8.8). Catalysed by CDP-diacylglycerol---serine O-phosphatidyltransferase: CGC50_05380.
Step 3: Phosphatidylserine => Phosphatidylethanolamine. Phosphatidylserine <=> Phosphatidylethanolamine + CO2 (R02055, EC 4.1.1.65). Catalysed by phosphatidylserine decarboxylase: CGC50_10480.

Further reactions
  1,2-Diacyl-sn-glycerol => Phosphatidate. ATP + 1,2-Diacyl-sn-glycerol <=> ADP + Phosphatidate (R02240, EC 2.7.1.107). Catalysed by diacylglycerol kinase (ATP): CGC50_02620.
  sn-Glycero-3-phosphocholine => sn-Glycerol 3-phosphate + Choline. sn-Glycero-3-phosphocholine + H2O <=> Choline + sn-Glycerol 3-phosphate (R01030, EC 3.1.4.46). Catalysed by glycerophosphoryl diester phosphodiesterase: CGC50_07685.
  sn-Glycerol 3-phosphate <=> Glycerone phosphate. sn-Glycerol 3-phosphate + NAD+ <=> Glycerone phosphate + NADH + H+ (R00842, EC 1.1.1.94). Catalysed by glycerol-3-phosphate dehydrogenase (NAD(P)+): CGC50_08585.
  1-Acyl-sn-glycerol 3-phosphate => Phosphatidate. Phosphatidate + CoA <=> 1-Acyl-sn-glycerol 3-phosphate + Acyl-CoA (R02241, EC 2.3.1.51). Catalysed by 1-acyl-sn-glycerol-3-phosphate acyltransferase: CGC50_03095.
  sn-Glycerol 3-phosphate <=> Glycerone phosphate. sn-Glycerol 3-phosphate + NADP+ <=> Glycerone phosphate + NADPH + H+ (R00844, EC 1.1.1.94). Catalysed by glycerol-3-phosphate dehydrogenase (NAD(P)+): CGC50_08585.
  sn-Glycero-3-phosphoethanolamine => Ethanolamine + sn-Glycerol 3-phosphate. sn-Glycero-3-phosphoethanolamine + H2O <=> Ethanolamine + sn-Glycerol 3-phosphate (R01470, EC 3.1.4.46). Catalysed by glycerophosphoryl diester phosphodiesterase: CGC50_07685.
  CDP-diacylglycerol + Phosphatidylglycerol => Cardiolipin. Phosphatidylglycerol + CDP-diacylglycerol <=> Cardiolipin + CMP (R02030, EC 2.7.8.41). Catalysed by cardiolipin synthase (CMP-forming): CGC50_09775.

Modules complete in this genome
  Phosphatidylethanolamine (PE) biosynthesis, PA => PS => PE (M00093)
